Organism: Rhodophyticola porphyridii. Proteins placed by automatic annotation (unreviewed entries).

Member: 3-deoxy-8-phosphooctulonate synthase (EC 2.5.1.55). Genes: kdsA (D9R08_02145, A0A3L9YCK9)
  D-arabinose 5-phosphate + phosphoenolpyruvate + H2O = 3-deoxy-alpha-D-manno-2-octulosonate-8-phosphate + phosphate [RHEA:14053]

Pathway: lipopolysaccharide biosynthesis (bacterial outer membrane biogenesis) in Rhodophyticola porphyridii.
